Protein modification > targeting peptide maturation > mitochondrion > IMP inner mitochondrial membrane signal peptidase heterodimer
Elaeis guineensis, MapMan bin assignment (PLAZA 5.0)

Identifier: 18.11.2.1
Parent bin: Protein modification > targeting peptide maturation > mitochondrion
Child terms with annotated genes: Protein modification > targeting peptide maturation > mitochondrion > IMP inner mitochondrial membrane signal peptidase heterodimer > component IMP1 (1); Protein modification > targeting peptide maturation > mitochondrion > IMP inner mitochondrial membrane signal peptidase heterodimer > component IMP2 (1)

Protein modification > targeting peptide maturation > mitochondrion > IMP inner mitochondrial membrane signal peptidase heterodimer > component IMP1 (1):
- p5.00_sc00036_p0041

Protein modification > targeting peptide maturation > mitochondrion > IMP inner mitochondrial membrane signal peptidase heterodimer > component IMP2 (1):
- p5.00_sc00085_p0013
